Organism: Segniliparus rugosus ATCC BAA-974. Proteins placed by automatic annotation (unreviewed entries).

Sub-pathway: sirohydrochlorin from precorrin-2
Step 1 of 1: precorrin-2 dehydrogenase (EC 1.3.1.76). Genes: HMPREF9336_02554 (E5XST2)
  precorrin-2 + NAD(+) = sirohydrochlorin + NADH + 2 H(+) [RHEA:15613]

Pathway: siroheme biosynthesis (porphyrin-containing compound metabolism) in Segniliparus rugosus ATCC BAA-974.
